Organism: Cucumis sativus
Source: MapMan bin assignment (MapMan store resource 536)

Genes assigned to this bin (2):
- csav3_1g032150
- csav3_2g001580

MapMan bin: Lipid metabolism > glycerolipid metabolism > glycerolipid degradation > phospholipase activities > phospholipase A2 activities > phospholipase A2 (sPLA2)
Identifier: 5.2.10.2.2.1
Parent bin: Lipid metabolism > glycerolipid metabolism > glycerolipid degradation > phospholipase activities > phospholipase A2 activities
